# Klebsiella grimontii RHBSTW-00555

Carbohydrate-active enzymes of this genome, by CAZy family (locus or protein name [GenBank protein]).
Taxonomy ID: 2058152
Lineage: cellular organisms; Bacteria; Pseudomonadati; Pseudomonadota; Gammaproteobacteria; Enterobacterales; Enterobacteriaceae; Klebsiella
Glycoside Hydrolases (GH) in 90 proteins; GlycosylTransferases (GT) in 50 proteins; Polysaccharide Lyases (PL) in 7 proteins; Carbohydrate Esterases (CE) in 5 proteins; Carbohydrate-Binding Modules (CBM) in 20 proteins

GH1
  HV234_12860 [QLO52342.1]
  HV234_18940 [QLO53463.1]
  HV234_20670 [QLO53777.1]
  HV234_05920 [QLO51095.1]
  HV234_05005 [QLO50927.1]
  HV234_07460 [QLO51374.1]
  HV234_04265 [QLO50809.1]
  HV234_09120 (AscB) [QLO51671.1]
  HV234_06005 [QLO51112.1]
GH2
  HV234_13390 [QLO52437.1]
  HV234_29775 (LacZ) [QLO55687.1]
GH3
  HV234_16430 [QLO52998.1]
  HV234_11445 [QLO52089.1]
  HV234_09160 (BglX) [QLO51679.1]
  HV234_17170 (NagZ) [QLO53140.1]
GH4
  HV234_25110 [QLO54583.1]
  HV234_00110 [QLO50039.1]
  HV234_00450 [QLO50099.1]
  HV234_10000 [QLO51834.1]
  HV234_16575 [QLO53027.1]
GH5+CBM35
  HV234_05915 [QLO55156.1]
GH8
  HV234_01190 (BcsZ) [QLO50239.1]
  HV234_01140 [QLO50229.1]
GH13
  HV234_00925 [QLO50190.1]
  HV234_14445 (TreY) [QLO52630.1]
  HV234_25100 (TreC) [QLO54581.1]
  HV234_12605 [QLO52296.1]
  HV234_10390 (AmyA) [QLO51900.1]
GH18
  HV234_16785 [QLO53069.1]
GH19
  HV234_08050 [QLO51471.1]
  HV234_07385 [QLO51360.1]
GH23
  HV234_10875 [QLO51983.1]
  HV234_06855 (MltF) [QLO51265.1]
  HV234_24145 (SltY) [QLO54412.1]
  HV234_11415 (EmtA) [QLO52083.1]
  HV234_03960 (MltC) [QLO55133.1]
  HV234_26135 [QLO54773.1]
GH23+CBM50+CBM50
  HV234_22895 (MltD) [QLO54185.1]
GH24
  HV234_17455 [QLO53193.1]
  HV234_01250 [QLO50251.1]
  HV234_31115 [QLO55926.1]
GH28
  HV234_07440 [QLO51370.1]
  HV234_20805 [QLO53802.1]
  HV234_22310 [QLO54078.1]
GH31
  HV234_00400 (YicI) [QLO50092.1]
  HV234_18915 [QLO53458.1]
GH32
  HV234_04940 [QLO50917.1]
  HV234_20645 [QLO53773.1]
GH33
  HV234_13560 [QLO52470.1]
GH36
  HV234_27460 [QLO54998.1]
GH37
  HV234_11430 [QLO52086.1]
  HV234_01260 (TreF) [QLO50253.1]
GH42
  HV234_21625 [QLO53947.1]
  HV234_25300 [QLO54620.1]
GH43
  HV234_23465 [QLO54284.1]
GH43+CBM91
  HV234_27575 [QLO55020.1]
  HV234_15905 [QLO52906.1]
  HV234_03205 [QLO50611.1]
GH53
  HV234_21630 [QLO53948.1]
GH77
  HV234_01795 (MalQ) [QLO50353.1]
GH88
  HV234_03750 [QLO50710.1]
  HV234_27550 [QLO55015.1]
GH91
  HV234_27420 [QLO54993.1]
GH102
  HV234_05360 (MltA) [QLO50992.1]
GH103
  HV234_06085 (MltB) [QLO51128.1]
GH105
  HV234_10555 [QLO51926.1]
  HV234_07430 [QLO51369.1]
GH108
  HV234_15680 [QLO52862.1]
  HV234_16080 [QLO52935.1]
  HV234_21035 [QLO53842.1]
  HV234_10780 [QLO51965.1]
GH127
  HV234_00855 [QLO50177.1]
GH154
  HV234_03740 [QLO50708.1]
GH186
  HV234_17390 (MdoG) [QLO53182.1]
  HV234_15180 [QLO52768.1]
GHnc
  HV234_16285 [QLO52971.1]
  HV234_00930 [QLO50191.1]
  HV234_29020 [QLO55547.1]
  HV234_30755 [QLO55853.1]
  HV234_17220 (YceG) [QLO53150.1]
GT2
  HV234_01480 (ArnC) [QLO50293.1]
  HV234_09710 [QLO51780.1]
  HV234_17385 (MdoH) [QLO53181.1]
  HV234_09720 [QLO51782.1]
  HV234_09605 [QLO51761.1]
  HV234_01120 (BcsA) [QLO50226.1]
  HV234_10315 [QLO51887.1]
  HV234_01180 (BcsA) [QLO50237.1]
  HV234_09610 [QLO55194.1]
  HV234_00665 [QLO50140.1]
  HV234_22745 [QLO54158.1]
  HV234_00740 [QLO50155.1]
  HV234_00675 [QLO50142.1]
GT4
  HV234_00680 [QLO50143.1]
  HV234_22750 [QLO54159.1]
  HV234_09715 [QLO51781.1]
  HV234_00685 [QLO50144.1]
  HV234_22755 [QLO54160.1]
  HV234_18195 [QLO53322.1]
GT4+GT2
  HV234_25790 [QLO54709.1]
GT5
  HV234_01755 (GlgA) [QLO50345.1]
  HV234_30525 (GlgA) [QLO55810.1]
GT9
  HV234_00715 (RfaC) [QLO50150.1]
  HV234_00690 (RfaQ) [QLO50145.1]
  HV234_00720 (RfaF) [QLO50151.1]
  HV234_00700 [QLO50147.1]
  HV234_16835 [QLO55272.1]
GT19
  HV234_23045 (LpxB) [QLO54207.1]
GT20
  HV234_10535 (OtsA) [QLO51922.1]
GT26
  HV234_26935 (RffM) [QLO54905.1]
GT28
  HV234_23565 (MurG) [QLO54304.1]
GT30
  HV234_00670 (WaaA) [QLO50141.1]
GT35
  HV234_01790 (MalP) [QLO50352.1]
  HV234_01760 (GlgP) [QLO50346.1]
  HV234_30530 (GlgP) [QLO55811.1]
GT51
  HV234_02610 (MtgA) [QLO50502.1]
  HV234_23200 (MrcB) [QLO54237.1]
  HV234_07010 (PbpC) [QLO51295.1]
  HV234_01830 (MrcA) [QLO50360.1]
GT56
  HV234_26945 [QLO54907.1]
GT73
  HV234_00710 [QLO50149.1]
GT83
  HV234_01495 (ArnT) [QLO50296.1]
GT111+GT8
  HV234_09700 [QLO51778.1]
GT119
  HV234_23570 (FtsW) [QLO54305.1]
  HV234_19935 (MrdB) [QLO53638.1]
GT120
  HV234_26940 (WzyE) [QLO54906.1]
GT121
  HV234_00705 [QLO50148.1]
GT122
  HV234_08195 [QLO51496.1]
PL2
  HV234_17885 [QLO53269.1]
PL9
  HV234_27860 [QLO55071.1]
PL17
  HV234_11275 [QLO52063.1]
PL22
  HV234_04950 [QLO55146.1]
  HV234_04915 [QLO50912.1]
PL38
  HV234_11280 [QLO52064.1]
  HV234_11305 [QLO55214.1]
CE4
  HV234_17945 (PuuE) [QLO53279.1]
CE8
  HV234_15035 [QLO52740.1]
  HV234_19245 [QLO53519.1]
CE9
  HV234_19775 (NagA) [QLO53614.1]
CE11
  HV234_23535 (LpxC) [QLO54298.1]
CBM34+GH13
  HV234_22075 (MalZ) [QLO54035.1]
CBM41+CBM48+GH13
  HV234_23215 (PulA) [QLO54240.1]
CBM48+GH13
  HV234_04405 (GlgB) [QLO50831.1]
  HV234_01745 (GlgX) [QLO50343.1]
  HV234_14450 (TreZ) [QLO52631.1]
  HV234_01740 (GlgB) [QLO50342.1]
  HV234_14440 (GlgX) [QLO52629.1]
  HV234_30515 (GlgB) [QLO55808.1]
  HV234_28620 (GlgB) [QLO55477.1]
  HV234_28625 (GlgX) [QLO55478.1]
CBM50
  HV234_04355 [QLO55137.1]
  HV234_05650 (NlpD) [QLO51047.1]
  HV234_14285 (LysM) [QLO52605.1]
  HV234_11010 (MepM) [QLO52010.1]